Organism: Microbacterium foliorum. Proteins placed by automatic annotation (unreviewed entries).

Member: anhydro-N-acetylmuramic acid kinase (EC 2.7.1.170). Genes: anmK (RN50_00869, A0A0F0KXX3)
  1,6-anhydro-N-acetyl-beta-muramate + ATP + H2O = N-acetyl-D-muramate 6-phosphate + ADP + H(+) [RHEA:24952]

Pathway: 1,6-anhydro-N-acetylmuramate degradation (amino-sugar metabolism) in Microbacterium foliorum.
